Organism: Phoenix dactylifera. Proteins placed by automatic annotation (unreviewed entries).

Member: 2-(3-amino-3-carboxypropyl)histidine synthase (EC 2.5.1.108). Genes: LOC103706948 (A0A8B7C115)
  L-histidyl-[translation elongation factor 2] + S-adenosyl-L-methionine = 2-[(3S)-amino-3-carboxypropyl]-L-histidyl-[translation elongation factor 2] + S-methyl-5'-thioadenosine + H(+) [RHEA:36783]
Member: diphthine methyl ester synthase (EC 2.1.1.314). Genes: LOC103719882 (A0A8B7CVZ5)
  2-[(3S)-amino-3-carboxypropyl]-L-histidyl-[translation elongation factor 2] + 4 S-adenosyl-L-methionine = diphthine methyl ester-[translation elongation factor 2] + 4 S-adenosyl-L-homocysteine + 3 H(+) [RHEA:42652]
Other members. Genes: LOC103715374 (A0A8B7CKR6)

Pathway: peptidyl-diphthamide biosynthesis (protein modification) in Phoenix dactylifera.
